Urate degradation in Chloropicon primus

Class: Purine metabolism. Proteins placed by automatic annotation (unreviewed entries).

Sub-pathway: (S)-allantoin from urate
Step 1 of 3: factor independent urate hydroxylase (EC 1.7.3.3). Genes: A3770_06p41440 (A0A5B8MM61)
  urate + O2 + H2O = 5-hydroxyisourate + H2O2 [RHEA:21368]
